# Folate biosynthesis - Candidatus Pseudomonas adelgestsugas
KEGG pathway pade00790
Organism: Candidatus Pseudomonas adelgestsugas (Prokaryotes > Bacteria > other Gammaproteobacteria > Pseudomonas)
Genes are placed on KEGG's reference pathway by orthology. The organism may not use every step.
Class: Metabolism > Metabolism of cofactors and vitamins

## PreQ1 biosynthesis, GTP => 7-Aminomethyl-7-deazaguanine (module M00988, complete in this genome)
1) GTP => Formamidopyrimidine nucleoside triphosphate. GTP + H2O <=> Formamidopyrimidine nucleoside triphosphate (R00428, EC 3.5.4.16). Catalysed by GTP cyclohydrolase IA: folE (C3B55_00820).
2) Formamidopyrimidine nucleoside triphosphate => 2,5-Diaminopyrimidine nucleoside triphosphate. Formamidopyrimidine nucleoside triphosphate + H2O <=> 2,5-Diaminopyrimidine nucleoside triphosphate + Formate (R05046, EC 3.5.4.16). Catalysed by GTP cyclohydrolase IA: folE.
3) 2,5-Diaminopyrimidine nucleoside triphosphate <=> 2,5-Diamino-6-(5'-triphosphoryl-3',4'-trihydroxy-2'-oxopentyl)-amino-4-oxopyrimidine (R05048, EC 3.5.4.16). Catalysed by GTP cyclohydrolase IA: folE.
4) 2,5-Diamino-6-(5'-triphosphoryl-3',4'-trihydroxy-2'-oxopentyl)-amino-4-oxopyrimidine => 7,8-Dihydroneopterin 3'-triphosphate. 7,8-Dihydroneopterin 3'-triphosphate + H2O <=> 2,5-Diamino-6-(5'-triphosphoryl-3',4'-trihydroxy-2'-oxopentyl)-amino-4-oxopyrimidine (R04639, EC 3.5.4.16). Catalysed by GTP cyclohydrolase IA: folE.
5) 7,8-Dihydroneopterin 3'-triphosphate => 6-Carboxy-5,6,7,8-tetrahydropterin. 7,8-Dihydroneopterin 3'-triphosphate + H2O <=> 6-Carboxy-5,6,7,8-tetrahydropterin + Acetaldehyde + Triphosphate (R09959, EC 4.1.2.50). Catalysed by 6-pyruvoyltetrahydropterin/6-carboxytetrahydropterin synthase: queD (C3B55_00625).
6) 6-Carboxy-5,6,7,8-tetrahydropterin => 7-Carboxy-7-carbaguanine. 6-Carboxy-5,6,7,8-tetrahydropterin <=> 7-Carboxy-7-carbaguanine + Ammonia (R10002, EC 4.3.99.3). Catalysed by 7-carboxy-7-deazaguanine synthase: queE (C3B55_00911).
7) 7-Carboxy-7-carbaguanine => 7-Cyano-7-carbaguanine. 2 ATP + Ammonia + 7-Carboxy-7-carbaguanine <=> 2 AMP + 2 Diphosphate + 7-Cyano-7-carbaguanine (R09978, EC 6.3.4.20). Catalysed by 7-cyano-7-deazaguanine synthase: queC (C3B55_00973).
8) 7-Cyano-7-carbaguanine => 7-Aminomethyl-7-carbaguanine. 7-Aminomethyl-7-carbaguanine + 2 NADP+ <=> 7-Cyano-7-carbaguanine + 2 NADPH + 2 H+ (R07605, EC 1.7.1.13). Catalysed by 7-cyano-7-deazaguanine reductase: queF (C3B55_00707).

## Tetrahydrofolate biosynthesis, GTP => THF (module M00126, partly present)
1) GTP => Formamidopyrimidine nucleoside triphosphate. Reaction R00428 (folE), as in step 1 of module M00988.
2) Formamidopyrimidine nucleoside triphosphate => 2,5-Diaminopyrimidine nucleoside triphosphate. Reaction R05046 (folE), as in step 2 of module M00988.
3) 2,5-Diaminopyrimidine nucleoside triphosphate => 2,5-Diamino-6-(5'-triphosphoryl-3',4'-trihydroxy-2'-oxopentyl)-amino-4-oxopyrimidine. Reaction R05048 (folE), as in step 3 of module M00988.
4) 2,5-Diamino-6-(5'-triphosphoryl-3',4'-trihydroxy-2'-oxopentyl)-amino-4-oxopyrimidine => 7,8-Dihydroneopterin 3'-triphosphate. Reaction R04639 (folE), as in step 4 of module M00988.
5) 7,8-Dihydroneopterin 3'-triphosphate => Dihydroneopterin phosphate. Reaction R04638. No gene is listed for this step.
6) Dihydroneopterin phosphate => 7,8-Dihydroneopterin. Reaction R04621. No gene is listed for this step.
7) 7,8-Dihydroneopterin => 6-(Hydroxymethyl)-7,8-dihydropterin. 7,8-Dihydroneopterin <=> Glycolaldehyde + 6-(Hydroxymethyl)-7,8-dihydropterin (R03504, EC 4.1.2.25). Catalysed by 7,8-dihydroneopterin aldolase/epimerase/oxygenase: folB (C3B55_00114).
8) 6-(Hydroxymethyl)-7,8-dihydropterin => 6-Hydroxymethyl-7,8-dihydropterin diphosphate. ATP + 6-(Hydroxymethyl)-7,8-dihydropterin <=> AMP + 6-Hydroxymethyl-7,8-dihydropterin diphosphate (R03503, EC 2.7.6.3). Catalysed by 2-amino-4-hydroxy-6-hydroxymethyldihydropteridine diphosphokinase: folK (C3B55_00381).
9) From the product of step 7: 6-(Hydroxymethyl)-7,8-dihydropterin => Dihydropteroate. 6-(Hydroxymethyl)-7,8-dihydropterin + 4-Aminobenzoate <=> Dihydropteroate + H2O (R03066, EC 2.5.1.15). Catalysed by dihydropteroate synthase: folP (C3B55_00366).
10) From the product of step 8: 6-Hydroxymethyl-7,8-dihydropterin diphosphate => Dihydropteroate. 6-Hydroxymethyl-7,8-dihydropterin diphosphate + 4-Aminobenzoate <=> Diphosphate + Dihydropteroate (R03067, EC 2.5.1.15). Catalysed by dihydropteroate synthase: folP.
11) Dihydropteroate => Dihydrofolate. ATP + Dihydropteroate + L-Glutamate <=> ADP + Orthophosphate + Dihydrofolate (R02237, EC 6.3.2.12, 6.3.2.17). Catalysed by dihydrofolate synthase / folylpolyglutamate synthase: folC (C3B55_00800).
12) Dihydrofolate <=> Tetrahydrofolate. Tetrahydrofolate + NAD+ <=> Dihydrofolate + NADH + H+ (R00936, EC 1.5.1.3). Catalysed by dihydrofolate reductase: dhfrIII (C3B55_00072). Alternatively: Tetrahydrofolate + NADP+ <=> Dihydrofolate + NADPH + H+ (R00939, EC 1.5.1.3). Catalysed by dihydrofolate reductase: dhfrIII.

## Further reactions
- GTP => 2,5-Diamino-6-(5-phospho-D-ribosylamino)pyrimidin-4(3H)-one. GTP + 4 H2O <=> Formate + 2,5-Diamino-6-(5-phospho-D-ribosylamino)pyrimidin-4(3H)-one + 2 Orthophosphate (R00425, EC 3.5.4.25). Catalysed by GTP cyclohydrolase II: ribA (C3B55_00315).
- 7,8-Dihydroneopterin 3'-triphosphate => 6-Pyruvoyltetrahydropterin. 7,8-Dihydroneopterin 3'-triphosphate <=> 6-Pyruvoyltetrahydropterin + Triphosphate (R04286, EC 4.2.3.12). Catalysed by 6-pyruvoyltetrahydropterin/6-carboxytetrahydropterin synthase: queD.
- 7,8-Dihydroneopterin => 7,8-Dihydroxanthopterin. 7,8-Dihydroneopterin + Oxygen <=> 7,8-Dihydroxanthopterin + Formate + Glycolaldehyde (R11037, EC 1.13.11.81). Catalysed by 7,8-dihydroneopterin aldolase/epimerase/oxygenase: folB.
- 7,8-Dihydroneopterin <=> 7,8-Dihydromonapterin (R11073, EC 5.1.99.8). Catalysed by 7,8-dihydroneopterin aldolase/epimerase/oxygenase: folB.
- Dihydrofolate <=> Folate. Dihydrofolate + NAD+ <=> Folate + NADH + H+ (R02235, EC 1.5.1.3). Catalysed by dihydrofolate reductase: dhfrIII.
- Folate => Tetrahydrofolate. Tetrahydrofolate + 2 NAD+ <=> Folate + 2 NADH + 2 H+ (R00937, EC 1.5.1.3). Catalysed by dihydrofolate reductase: dhfrIII.
- Tetrahydrofolate <=> THF-L-glutamate. ATP + Tetrahydrofolate + L-Glutamate <=> ADP + Orthophosphate + THF-L-glutamate (R00942, EC 6.3.2.17). Catalysed by dihydrofolate synthase / folylpolyglutamate synthase: folC.
- Folate => Tetrahydrofolate. Tetrahydrofolate + 2 NADP+ <=> Folate + 2 NADPH + 2 H+ (R00940, EC 1.5.1.3). Catalysed by dihydrofolate reductase: dhfrIII.
- Dihydrofolate <=> Folate. Dihydrofolate + NADP+ <=> Folate + NADPH + H+ (R02236, EC 1.5.1.3). Catalysed by dihydrofolate reductase: dhfrIII.
- 7,8-Dihydrobiopterin => Tetrahydrobiopterin. Tetrahydrobiopterin + NADP+ <=> 7,8-Dihydrobiopterin + NADPH + H+ (R11765, EC 1.5.1.3). Catalysed by dihydrofolate reductase: dhfrIII.
- THF-polyglutamate <=> THF-polyglutamate. ATP + THF-polyglutamate(n) + L-Glutamate <=> ADP + Orthophosphate + THF-polyglutamate(n+1) (R04241, EC 6.3.2.17). Catalysed by dihydrofolate synthase / folylpolyglutamate synthase: folC.

## Compounds on the reference map, across all species
GTP; Tetrahydrofolate; 5-Phospho-alpha-D-ribose 1-diphosphate; 4-Hydroxybenzoate; Chorismate; Glycolaldehyde; Dihydrobiopterin; Tetrahydrobiopterin; Dihydrofolate; Folate; 4-Aminobenzoate; Sepiapterin; Dihydropteroate; 5,6,7,8-Tetrahydromethanopterin; 6-(Hydroxymethyl)-7,8-dihydropterin; 2,5-Diamino-6-(5-phospho-D-ribosylamino)pyrimidin-4(3H)-one; Pyrimidodiazepine; 7,8-Dihydrobiopterin; THF-polyglutamate; 6-Pyruvoyltetrahydropterin; 6-Lactoyl-5,6,7,8-tetrahydropterin; 6-Hydroxymethyl-7,8-dihydropterin diphosphate; 7,8-Dihydroneopterin; 7,8-Dihydroneopterin 3'-triphosphate; Formamidopyrimidine nucleoside triphosphate; 2,5-Diaminopyrimidine nucleoside triphosphate; Molybdopterin; Dihydroneopterin phosphate; Neopterin; 7,8-Dihydromethanopterin; 2,5-Diamino-6-(5'-triphosphoryl-3',4'-trihydroxy-2'-oxopentyl)-amino-4-oxopyrimidine; Biopterin; THF-L-glutamate; 4-Amino-4-deoxychorismate; 4a-Hydroxytetrahydrobiopterin; 7-Cyano-7-carbaguanine; 7-Aminomethyl-7-carbaguanine; Molybdoenzyme molybdenum cofactor; Precursor Z; Tetrahydrosarcinapterin; Adenylated molybdopterin; Guanylyl molybdenum cofactor; 6-Carboxy-5,6,7,8-tetrahydropterin; 7-Carboxy-7-carbaguanine; L-threo-Tetrahydrobiopterin; 4-(beta-D-Ribofuranosyl)aniline 5'-phosphate; N-[(7,8-Dihydropterin-6-yl)methyl]-4-(beta-D-ribofuranosyl)aniline 5'-phosphate; 7,8-Dihydroneopterin 2'-phosphate; 7,8-Dihydroneopterin 2',3'-cyclic phosphate; 5,6,7,8-Tetrahydromonapterin; 7,8-Dihydromonapterin; 7,8-Dihydroxanthopterin; 7,8-Dihydromonapterin 3'-triphosphate; 4-(beta-D-Ribofuranosyl)phenol 5'-phosphate; (8S)-3',8-Cyclo-7,8-dihydroguanosine 5'-triphosphate; Cytidylyl molybdenum cofactor; Thio-molybdenum cofactor; 6-(1'-Hydroxy-2'-oxopropyl)-tetrahydropterin

## Modules complete in this genome
- PreQ1 biosynthesis, GTP => 7-Aminomethyl-7-deazaguanine (M00988)

## Related pathways
- Purine metabolism; Benzoate degradation; Phenylalanine, tyrosine and tryptophan biosynthesis; One carbon pool by folate; Methane metabolism
